Polypeptide chain elongation in Pandoraea communis

Class: Protein biosynthesis. Proteins placed by automatic annotation (unreviewed entries).

Other members. Genes: efp (PCO31111_04306, A0A5E4Y4R5)
